Organism: Methylomagnum ishizawai RS11D-Pr, genome GCF_019670005.1 (Gammaproteobacteria); 9 of 12 orthologous groups of one pathway present.

- RlmE, 23S rRNA U2552 (ribose-2'-O)-methylase RlmE/FtsJ (COG0293; EC 2.1.1.166): K5658_RS14285 (WP_221063790.1, 205 aa)
- RlmH, 23S rRNA pseudoU1915 N3-methylase RlmH (COG1576; EC 2.1.1.177): K5658_RS18820 (WP_221064612.1, 155 aa)
- RlmJ, 23S rRNA A2030 N6-methylase RlmJ (COG2961; EC 2.1.1.266): K5658_RS02690 (WP_221065455.1, 285 aa)
- RlmK, 23S rRNA G2069 N7-methylase RlmK or C1962 C5-methylase RlmI (COG1092; EC 2.1.1.264): K5658_RS08275 (WP_221066472.1, 733 aa), K5658_RS13140 (WP_221063583.1, 399 aa)
- RlmL, 23S rRNA G2445 N2-methylase RlmL (COG0116; EC 2.1.1.173): K5658_RS08275 (WP_221066472.1, 733 aa)
- RlmM, 23S rRNA C2498 (ribose-2'-O)-methylase RlmM (COG2933; EC 2.1.1.186): K5658_RS08230 (WP_221066464.1, 364 aa)
- RlmN, 23S rRNA A2503 and tRNA A37 adenine C2-methylase RlmN (COG0820; EC 2.1.1.192): K5658_RS01795 (WP_221065284.1, 372 aa)
- RlhA, 23S rRNA C2501 and tRNA U34 5'-hydroxylation protein RlhA/YrrN/YrrO (COG0826): K5658_RS08520 (WP_221066518.1, 448 aa), K5658_RS17780 (WP_221064428.1, 666 aa)
- RluA, 23S rRNA- or tRNA-specific pseudouridine synthase RluA (COG0564; EC 5.4.99.28;EC 5.4.99.29): K5658_RS01750 (WP_246628543.1, 251 aa), K5658_RS15255 (WP_221063965.1, 316 aa), K5658_RS18425 (WP_221064548.1, 314 aa)
Not found in this genome: RlmF (COG3129), MrnC (COG1939), YhaM (COG3481)

Pathway or system: 23S rRNA modification.
